MapMan bin: Solute transport > carrier-mediated transport > MFS superfamily > DHA-1 family > metal chelator transporter (ZIF/TOM)
Species: Pisum sativum
Database: MapMan bin assignment (PLAZA 5.0)
Identifier: 24.2.2.2.1
Parent bin: Solute transport > carrier-mediated transport > MFS superfamily > DHA-1 family

Genes assigned to this bin (8):
- Psat5g225920
- Psat5g225840
- Psat5g092480
- Psat5g220240
- Psat0s1896g0040
- Psat4g143720
- Psat4g143680
- Psat0s909g0040
